L-glutamate biosynthesis IV

Organism: Eucalyptus grandis
Source: EgrandisCyc enzyme list, placed on PMN pathways by enzyme name (computationally predicted pathway/genome database)

Reactions in order:
1. L-glutamine + 2-oxoglutarate + NADH + H+ => 2 L-glutamate + NAD+ (EC 1.4.1.14; GLUTAMATE-SYNTHASE-NADH-RXN)
   enzyme: glutamate synthase, encoded by Eucgr.L03008, Eucgr.A01471, Eucgr.C00098

Genes (3): Eucgr.L03008, Eucgr.A01471, Eucgr.C00098

Identifier: GLUGLNSYN-PWY
Synonyms: L-glutamate biosynthesis from L-glutamine
Pathway class: L-glutamate Biosynthesis
Part of: ammonia assimilation cycle I
Linked pathways: L-glutamine -> L-glutamine biosynthesis I
Evidence in the reference record: author statement, computational

Summary (from the reference record of this pathway):
Glutamate synthase (glutamine-oxoglutarate aminotransferase, GOGAT) is an important enzyme involved in ammonia (nitrogen) assimilation. Arabidopsis, like many other plants, has both NADH-dependent and Ferredoxin-dependent GOGAT (Fd-GOGAT). The ferredoxin-dependent GOGAT is the predominant form found in Arabidopsis (glutamate biosynthesis V).
